A KEGG organism pathway
Organism: Agathobaculum sp. NTUH-O15-33 (Prokaryotes > Bacteria > Clostridia > Agathobaculum)
Projected from a reference pathway through KEGG orthologs, so not all of it need apply to this organism.

Reaction sequence 1:
Step 1: D-Glucose 1-phosphate => dTDP-glucose. dTTP + D-Glucose 1-phosphate <=> Diphosphate + dTDP-glucose (R02328, EC 2.7.7.24). Catalysed by glucose-1-phosphate thymidylyltransferase: rfbA (RWV98_16205), rfbA (RWV98_16340).
Step 2: dTDP-glucose => dTDP-4-oxo-6-deoxy-D-glucose. dTDP-glucose <=> dTDP-4-oxo-6-deoxy-D-glucose + H2O (R06513, EC 4.2.1.46). Catalysed by dTDP-glucose 4,6-dehydratase: rfbB (RWV98_16195).
Step 3: dTDP-4-oxo-6-deoxy-D-glucose <=> dTDP-4-dehydro-beta-L-rhamnose (R06514, EC 5.1.3.13). Catalysed by dTDP-4-dehydrorhamnose 3,5-epimerase: rfbC (RWV98_16200).
Step 4: dTDP-4-dehydro-beta-L-rhamnose => dTDP-L-rhamnose. dTDP-L-rhamnose + NADP+ <=> dTDP-4-dehydro-beta-L-rhamnose + NADPH + H+ (R02777, EC 1.1.1.133). Catalysed by dTDP-4-dehydrorhamnose reductase: rfbD (RWV98_18350).

Reaction sequence 2:
Step 1: UDP-N-acetyl-alpha-D-glucosamine <=> UDP-N-acetyl-D-mannosamine (R00420, EC 5.1.3.14). Catalysed by UDP-N-acetylglucosamine 2-epimerase (non-hydrolysing): wecB (RWV98_09465).
Step 2: UDP-N-acetyl-D-mannosamine => UDP-N-acetyl-D-mannosaminouronate. UDP-N-acetyl-D-mannosamine + 2 NAD+ + H2O <=> UDP-N-acetyl-D-mannosaminouronate + 2 NADH + 2 H+ (R03317, EC 1.1.1.336). Catalysed by UDP-N-acetyl-D-mannosaminuronic acid dehydrogenase: RWV98_18200.

Further reactions:
UDP-glucose => UDP-glucuronate. UDP-glucose + H2O + 2 NAD+ <=> UDP-glucuronate + 2 NADH + 2 H+ (R00286, EC 1.1.1.22). Catalysed by UDPglucose 6-dehydrogenase: RWV98_12500.
N-Acetyl-alpha-D-glucosamine 1-phosphate => UDP-N-acetyl-alpha-D-glucosamine. UTP + N-Acetyl-alpha-D-glucosamine 1-phosphate <=> Diphosphate + UDP-N-acetyl-alpha-D-glucosamine (R00416, EC 2.7.7.23). Catalysed by bifunctional UDP-N-acetylglucosamine pyrophosphorylase / glucosamine-1-phosphate N-acetyltransferase: RWV98_16475.

Other genes on the map:
galE (RWV98_17060): UDP-glucose 4-epimerase GalE [K01784; EC 5.1.3.2]
RWV98_04305: class I mannose-6-phosphate isomerase [K01809; EC 5.3.1.8]

Compounds on the reference map, across all species:
UDP-glucose; UDP-N-acetyl-alpha-D-glucosamine; UDP-alpha-D-galactose; D-Fructose 6-phosphate; GDP-mannose; D-Glucose 1-phosphate; CMP-N-acetylneuraminate; UDP-glucuronate; UDP-N-acetyl-D-galactosamine; N-Acetylneuraminate; D-Mannose 6-phosphate; GDP-L-fucose; CDP-glucose; UDP-D-galacturonate; D-Mannose 1-phosphate; N-Acetyl-D-mannosamine; dTDP-4-dehydro-beta-L-rhamnose; dTDP-glucose; UDP-N-acetyl-D-mannosamine; CDP-4-dehydro-6-deoxy-D-glucose; GDP-4-dehydro-6-deoxy-D-mannose; CDP-abequose; UDP-L-iduronate; GDP-6-deoxy-D-talose; GDP-6-deoxy-D-mannose; dTDP-6-deoxy-beta-L-talose; dTDP-L-rhamnose; CDP-3,6-dideoxy-D-glucose; CDP-3,6-dideoxy-D-mannose; UDP-alpha-D-galactofuranose; dTDP-4-amino-4,6-dideoxy-D-glucose; CDP-4-dehydro-3,6-dideoxy-D-glucose; dTDP-4-amino-4,6-dideoxy-D-galactose; N-Acetyl-alpha-D-glucosamine 1-phosphate; UDP-N-acetyl-2-amino-2-deoxy-D-glucuronate; UDP-2-acetamido-4-dehydro-2,6-dideoxyglucose; UDP-2-acetamido-4-amino-2,4,6-trideoxy-alpha-D-glucose; dTDP-4-acetamido-4,6-dideoxy-D-glucose; UDP-N-acetyl-D-mannosaminouronate; dTDP-D-fucose; dTDP-4-oxo-6-deoxy-D-glucose; dTDP-3-oxo-6-deoxy-D-glucose; dTDP-3-amino-3,6-dideoxy-D-glucose; UDP-N-acetyl-D-galactosaminuronic acid; CDP-4-dehydro-3,6-dideoxy-D-glucose epimer; CDP-ascarylose; UDP-2,3-diacetamido-2,3-dideoxy-alpha-D-glucuronate; UDP-2,3-diacetamido-2,3-dideoxy-alpha-D-mannuronate; UDP-2-acetamido-2,6-dideoxy-beta-L-arabino-hexos-4-ulose; dTDP-3-amino-3,6-dideoxy-alpha-D-galactopyranose; dTDP-3-dehydro-6-deoxy-alpha-D-galactopyranose; UDP-4-amino-4,6-dideoxy-N-acetyl-beta-L-altrosamine; UDP-2,4-bis(acetamido)-2,4,6-trideoxy-beta-L-altropyranose; 2,4-Bis(acetamido)-2,4,6-trideoxy-beta-L-altropyranose; Pseudaminic acid; CMP-pseudaminic acid; dTDP-3-acetamido-3,6-dideoxy-alpha-D-galactopyranose; UDP-2-acetamido-3-amino-2,3-dideoxy-alpha-D-glucuronate; UDP-2-acetamido-2-deoxy-alpha-D-ribo-hex-3-uluronate; dTDP-4-acetamido-4,6-dideoxy-alpha-D-galactose; GDP-4-dehydro-3,6-dideoxy-alpha-D-mannose; GDP-beta-L-colitose; GDP-4-amino-4,6-dideoxy-alpha-D-mannose; GDP-4-acetamido-4,6-dideoxy-alpha-D-mannose; dTDP-alpha-D-fucofuranose; UDP-2-acetamido-2,6-dideoxy-beta-L-talose; UDP-2-acetamido-2,6-dideoxy-beta-L-lyxo-4-hexulose; UDP-N-acetyl-beta-L-fucosamine; UDP-2-acetamido-2-deoxy-alpha-D-galacturonamide; UDP-2,3-dideoxy-2-acetamido-3-acetamidino-alpha-D-mannuronic acid; UDP-2-acetamido-4-(D-alanylamino)-2,4,6-trideoxy-alpha-D-glucopyranose; UDP-2-acetamido-4-(D-alanylamino)-2,4,6-trideoxy-alpha-D-mannopyranose; 2-Acetamido-4-(D-alanylamino)-2,4,6-trideoxy-D-mannopyranose; 5-N-Acetyl-7-N-(D-alanyl)-legionaminic acid; CMP-5-N-acetyl-7-N-(D-alanyl)-legionaminic acid; UDP-2,4-diacetamido-2,4,6-trideoxy-beta-L-idose; UDP-2,4-diacetamido-2,4,6-trideoxy-beta-L-gulose; 2,4-Diacetamido-2,4,6-trideoxy-beta-L-gulose; 5,7-Diacetamido-3,5,7,9-tetradeoxy-L-glycero-D-galacto-non-2-ulosonic acid; CMP-5,7-diacetamido-3,5,7,9-tetradeoxy-L-glycero-D-galacto-non-2-ulosonic acid; dTDP-3-acetamido-3,6-dideoxy-alpha-D-glucose; UDP-2-acetamido-2,6-dideoxy-beta-L-mannose; UDP-2-acetamido-2,6-dideoxy-beta-L-glucose; UDP-2-acetamido-2,6-dideoxy-alpha-D-galactose; UDP-2-acetamido-2,6-dideoxy-alpha-D-glucose; UDP-2,6-dideoxy-2-acetamidino-beta-L-galactose; UDP-4-amino-4,6-dideoxy-N-acetyl-beta-L-idosamine; GDP-N-formyl-alpha-D-perosamine; UDP-2-acetamido-4-amino-2,4,6-trideoxy-D-galactose; UDP-2-acetamido-2-deoxy-L-altruronic acid

The pathway described above: O-Antigen nucleotide sugar biosynthesis - Agathobaculum sp. NTUH-O15-33
KEGG pathway agat00541
Class: Metabolism > Glycan biosynthesis and metabolism

The O-antigen is a repetitive glycan polymer with a repeat unit of two to six sugar residues, and comprises the outermost and immunogenic domain of the lipopolysaccharide (map00540). Most of the sugar residues are derived from nucleotide sugars and the genes for their biosynthesis seem to be well conserved among Gram-negative bacterial species. They include UDP-sugars synthesized from Glc-1P via UDP-Glc or from GlcNAc-1P via UDP-GlcNAc, GDP-sugars synthesized from Fru-6P via GDP-Man, and dTDP-sugars and CDP-sugars synthesized from Glc-1P via dTDP-Glc and CDP-Glc, respectively. CMP-sugars are also synthesized from UDP-GlcNAc. The O-antigen nucleotide sugar biosynthesis genes often form gene clusters with glycosyltransferase genes and other processing genes such as for translocation and polymerization.

Modules complete in this genome:
dTDP-L-Rha biosynthesis, Glc-1P => dTDP-L-Rha (M00793)
UDP-ManNAcA biosynthesis, UDP-GlcNAc => UDP-ManNAcA (M01014)

Related pathways:
Amino sugar and nucleotide sugar metabolism
